Lysine biosynthesis in Clostridium cellulosi

Genome GCA_000953215.1 (Clostridia); 8 of 12 orthologous groups present.

- MetL1, Aspartate kinase (COG0527; EC 2.7.2.4): CCDG5_0137 (CDZ23281.1, 403 aa), CCDG5_1087 (CDZ24204.1, 155 aa)
  L-aspartate + ATP = 4-phospho-L-aspartate + ADP
- Asd, Aspartate-semialdehyde dehydrogenase (COG0136; EC 1.2.1.11): CCDG5_1084 (CDZ24201.1, 359 aa)
  L-aspartate 4-semialdehyde + phosphate + NADP(+) = 4-phospho-L-aspartate + NADPH + H(+)
- DapA, 4-hydroxy-tetrahydrodipicolinate synthase (COG0329; EC 4.3.3.7): CCDG5_1085 (CDZ24202.1, 296 aa)
  L-aspartate 4-semialdehyde + pyruvate = (2S,4S)-4-hydroxy-2,3,4,5-tetrahydrodipicolinate + H2O + H(+)
- DapB, 4-hydroxy-tetrahydrodipicolinate reductase (COG0289; EC 1.17.1.8): CCDG5_1086 (CDZ24203.1, 254 aa)
  (1) (S)-2,3,4,5-tetrahydrodipicolinate + NAD(+) + H2O = (2S,4S)-4-hydroxy-2,3,4,5-tetrahydrodipicolinate + NADH + H(+). (2) (S)-2,3,4,5-tetrahydrodipicolinate + NADP(+) + H2O = (2S,4S)-4-hydroxy-2,3,4,5-tetrahydrodipicolinate + NADPH + H(+)
- DapF, Diaminopimelate epimerase (COG0253; EC 5.1.1.7): CCDG5_0889 (CDZ24013.1, 280 aa)
  (2S,6S)-2,6-diaminopimelate = meso-2,6-diaminopimelate
- LysA, Diaminopimelate decarboxylase (COG0019; EC 4.1.1.20): CCDG5_1127 (CDZ24244.1, 432 aa), CCDG5_1248 (CDZ24362.1, 375 aa)
  meso-2,6-diaminopimelate + H(+) = L-lysine + CO2
- ARO8, 2-aminoadipate aminotransferase (COG1167; EC 2.6.1.39): CCDG5_0277 (CDZ23420.1, 438 aa), CCDG5_1244 (CDZ24358.1, 487 aa), CCDG5_1722 (CDZ24830.1, 395 aa)
  L-2-aminoadipate + 2-oxoglutarate = 2-oxoadipate + L-glutamate
- Saccharopine reductase, EC 1.5.1.10 (COG1748): CCDG5_1249 (CDZ24363.1, 399 aa)
Not found in this genome: DapD (COG2171), AbgB (COG1473), LysX (COG0189), Lys2b (COG3320)
